Organism: Venustampulla echinocandica. Proteins placed by automatic annotation (unreviewed entries).

Sub-pathway: protoheme from protoporphyrin-IX
Step 1 of 1: protoporphyrin ferrochelatase (EC 4.98.1.1). Genes: BP5553_06837 (A0A370TL34)
  heme b + 2 H(+) = protoporphyrin IX + Fe(2+) [RHEA:22584]

Pathway: protoheme biosynthesis (porphyrin-containing compound metabolism) in Venustampulla echinocandica.
